Organism: Streptomyces gardneri. Proteins placed by automatic annotation (unreviewed entries).

Sub-pathway: CDP-diacylglycerol from sn-glycerol 3-phosphate
Step 3 of 3: phosphatidate cytidylyltransferase (EC 2.7.7.41). Genes: SGA01_70760 (A0A4Y3RU77)
  a 1,2-diacyl-sn-glycero-3-phosphate + CTP + H(+) = a CDP-1,2-diacyl-sn-glycerol + diphosphate [RHEA:16229]

Pathway: CDP-diacylglycerol biosynthesis (phospholipid metabolism) in Streptomyces gardneri.
